Menaquinone biosynthesis in Danaus plexippus plexippus

Class: Quinol/quinone metabolism. Proteins placed by automatic annotation (unreviewed entries).

Other members. Genes: KGM_209714 (A0A212F6R6)
